Trichuris-muris-Bay-2023-iTMU798 (StochasticBiology/MROs): Glycine, serine and threonine metabolism
Organism: Trichuris muris
9 reactions and 6 genes.
The model file names no subsystems; reactions are grouped by the subsystem or pathway that their identifiers have in BiGG, VMH, KEGG or MetaCyc, so a group may be only a fragment of its pathway.

1. RHEA:15481, EC 2.1.2.1
   (6S)-5,6,7,8-tetrahydrofolate + L-serine <-> H2O + glycine + (6R)-5,10-methylene-5,6,7,8-tetrahydrofolate  (cytosol)
   Genes: TMUE_3000012821 or TMUE_0000000715

2. RHEA:19125, EC 2.6.1.45
   glyoxylate + L-serine <-> glycine + 3-hydroxypyruvate  (cytosol)
   Genes: TMUE_3000011199

3. RHEA:22852, EC 2.6.1.51
   pyruvate + L-serine <-> L-alanine + 3-hydroxypyruvate  (cytosol)
   Genes: TMUE_3000011199

4. RHEA:15481, EC 2.1.2.1
   (6S)-5,6,7,8-tetrahydrofolate + L-serine <-> H2O + glycine + (6R)-5,10-methylene-5,6,7,8-tetrahydrofolate  (mitochondria)
   Genes: TMUE_3000012821

5. RHEA:19125, EC 2.6.1.45
   glyoxylate + L-serine <-> glycine + 3-hydroxypyruvate  (mitochondria)
   Genes: TMUE_3000011199

6. RHEA:20736, EC 2.3.1.29
   acetyl-CoA + glycine <-> (2S)-2-amino-3-oxobutanoate + CoA  (mitochondria)
   Genes: TMUE_3000014551

7. RHEA:22852, EC 2.6.1.51
   pyruvate + L-serine <-> L-alanine + 3-hydroxypyruvate  (mitochondria)
   Genes: TMUE_3000011199

8. RHEA:13161, EC 1.1.1.103
   NAD(+) + L-threonine -> NADH + (2S)-2-amino-3-oxobutanoate + H(+)  (mitochondria)
   Genes: TMUE_1000005231

9. RHEA:22108, EC 4.3.1.19
   L-threonine -> 2-oxobutanoate + NH4(+)  (cytosol)
   Genes: TMUE_2000006320